3-deoxy-D-manno-octulosonate biosynthesis in Thalassoglobus polymorphus

Class: Carbohydrate biosynthesis. Proteins placed by automatic annotation (unreviewed entries).

Sub-pathway: 3-deoxy-D-manno-octulosonate from D-ribulose 5-phosphate
Step 2 of 3: 3-deoxy-8-phosphooctulonate synthase (EC 2.5.1.55). Genes: kdsA (Mal48_02710, A0A517QHD6)
  D-arabinose 5-phosphate + phosphoenolpyruvate + H2O = 3-deoxy-alpha-D-manno-2-octulosonate-8-phosphate + phosphate [RHEA:14053]
